IMP biosynthesis via de novo pathway in Amycolatopsis pretoriensis

Class: Purine metabolism. Proteins placed by automatic annotation (unreviewed entries).

Sub-pathway: IMP from 5-formamido-1-(5-phospho-D-ribosyl)imidazole-4-carboxamide
Step 1 of 1: IMP cyclohydrolase (EC 3.5.4.10); phosphoribosylaminoimidazolecarboxamide formyltransferase (EC 2.1.2.3). Genes: purH (SAMN05421837_105830, A0A1H5R214)
  IMP + H2O = 5-formamido-1-(5-phospho-D-ribosyl)imidazole-4-carboxamide [RHEA:18445]
  (6R)-10-formyltetrahydrofolate + 5-amino-1-(5-phospho-beta-D-ribosyl)imidazole-4-carboxamide = 5-formamido-1-(5-phospho-D-ribosyl)imidazole-4-carboxamide + (6S)-5,6,7,8-tetrahydrofolate [RHEA:22192]

Sub-pathway: N(1)-(5-phospho-D-ribosyl)glycinamide from 5-phospho-alpha-D-ribose 1-diphosphate
Step 1 of 2: amidophosphoribosyltransferase (EC 2.4.2.14). Genes: purF (SAMN05421837_104347, A0A1H5QRT2)
  5-phospho-beta-D-ribosylamine + L-glutamate + diphosphate = 5-phospho-alpha-D-ribose 1-diphosphate + L-glutamine + H2O [RHEA:14905]
Step 2 of 2: phosphoribosylamine--glycine ligase (EC 6.3.4.13). Genes: purD (SAMN05421837_104285, A0A1H5QRE0)
  5-phospho-beta-D-ribosylamine + glycine + ATP = N(1)-(5-phospho-beta-D-ribosyl)glycinamide + ADP + phosphate + H(+) [RHEA:17453]

Sub-pathway: N(2)-formyl-N(1)-(5-phospho-D-ribosyl)glycinamide from N(1)-(5-phospho-D-ribosyl)glycinamide (10-formyl THF route)
Step 1 of 1: phosphoribosylglycinamide formyltransferase 1 (EC 2.1.2.2). Genes: purN (SAMN05421837_105829, A0A1H5QZS5)
  N(1)-(5-phospho-beta-D-ribosyl)glycinamide + (6R)-10-formyltetrahydrofolate = N(2)-formyl-N(1)-(5-phospho-beta-D-ribosyl)glycinamide + (6S)-5,6,7,8-tetrahydrofolate + H(+) [RHEA:15053]

Sub-pathway: 5-amino-1-(5-phospho-D-ribosyl)imidazole from N(2)-formyl-N(1)-(5-phospho-D-ribosyl)glycinamide
Step 1 of 2: phosphoribosylformylglycinamidine synthase (EC 6.3.5.3). Genes: purL (SAMN05421837_104336, A0A1H5QTX8), purS (SAMN05421837_104331, A0A1H5QUD2)
  N(2)-formyl-N(1)-(5-phospho-beta-D-ribosyl)glycinamide + L-glutamine + ATP + H2O = 2-formamido-N(1)-(5-O-phospho-beta-D-ribosyl)acetamidine + L-glutamate + ADP + phosphate + H(+) [RHEA:17129]
Step 1 of 2: phosphoribosylformylglycinamidine synthase (EC 6.3.5.3); glutaminase (EC 3.5.1.2). Genes: purQ (SAMN05421837_104332, A0A1H5QRZ9)
  N(2)-formyl-N(1)-(5-phospho-beta-D-ribosyl)glycinamide + L-glutamine + ATP + H2O = 2-formamido-N(1)-(5-O-phospho-beta-D-ribosyl)acetamidine + L-glutamate + ADP + phosphate + H(+) [RHEA:17129]
  L-glutamine + H2O = L-glutamate + NH4(+) [RHEA:15889]
Step 2 of 2: phosphoribosylformylglycinamidine cyclo-ligase (EC 6.3.3.1). Genes: purM (SAMN05421837_104348, A0A1H5QSN7)
  2-formamido-N(1)-(5-O-phospho-beta-D-ribosyl)acetamidine + ATP = 5-amino-1-(5-phospho-beta-D-ribosyl)imidazole + ADP + phosphate + H(+) [RHEA:23032]

Sub-pathway: 5-amino-1-(5-phospho-D-ribosyl)imidazole-4-carboxylate from 5-amino-1-(5-phospho-D-ribosyl)imidazole (N5-CAIR route)
Step 1 of 2: 5-(carboxyamino)imidazole ribonucleotide synthase (EC 6.3.4.18). Genes: purK (SAMN05421837_109157, A0A1H5RC96)
  5-amino-1-(5-phospho-beta-D-ribosyl)imidazole + hydrogencarbonate + ATP = 5-carboxyamino-1-(5-phospho-D-ribosyl)imidazole + ADP + phosphate + 2 H(+) [RHEA:19317]
Step 2 of 2: 5-(carboxyamino)imidazole ribonucleotide mutase (EC 5.4.99.18). Genes: purE (SAMN05421837_109158, A0A1H5REL6)
  5-carboxyamino-1-(5-phospho-D-ribosyl)imidazole + H(+) = 5-amino-1-(5-phospho-D-ribosyl)imidazole-4-carboxylate [RHEA:13193]

Sub-pathway: 5-amino-1-(5-phospho-D-ribosyl)imidazole-4-carboxamide from 5-amino-1-(5-phospho-D-ribosyl)imidazole-4-carboxylate
Step 1 of 2: phosphoribosylaminoimidazolesuccinocarboxamide synthase (EC 6.3.2.6). Genes: purC (SAMN05421837_104323, A0A1H5QRX8), purC (SAMN05421837_12219, A0A1H5RLQ9)
  5-amino-1-(5-phospho-D-ribosyl)imidazole-4-carboxylate + L-aspartate + ATP = (2S)-2-[5-amino-1-(5-phospho-beta-D-ribosyl)imidazole-4-carboxamido]succinate + ADP + phosphate + 2 H(+) [RHEA:22628]
Step 2 of 2: adenylosuccinate lyase (EC 4.3.2.2). Genes: SAMN05421837_104316 (A0A1H5QRM8)
  (2S)-2-[5-amino-1-(5-phospho-beta-D-ribosyl)imidazole-4-carboxamido]succinate = 5-amino-1-(5-phospho-beta-D-ribosyl)imidazole-4-carboxamide + fumarate [RHEA:23920]
  N(6)-(1,2-dicarboxyethyl)-AMP = fumarate + AMP [RHEA:16853]

Sub-pathway: formate from 10-formyl-5,6,7,8-tetrahydrofolate
Step 1 of 1: formyltetrahydrofolate deformylase (EC 3.5.1.10). Genes: purU (SAMN05421837_10363, A0A1H5QL28), purU (SAMN05421837_105507, A0A1H5R040)
  (6R)-10-formyltetrahydrofolate + H2O = (6S)-5,6,7,8-tetrahydrofolate + formate + H(+) [RHEA:19833]
